A KEGG organism pathway
Organism: Globicephala melas (long-finned pilot whale) (Eukaryotes > Animals > Mammals > Artiodactyla)
Projected from a reference pathway through KEGG orthologs, so not all of it need apply to this organism.

Interactions and regulation (reference wiring, genes placed by orthology):
- Key: -> activation, -| inhibition, => induced expression, =| repressed expression, --- binding, -+- dissociation, ..> indirect effect, -/- lost interaction, ... state change.
- RAC1 -> the complex of WASF1/WASF2/WASF3 + ABI1 + NCKAP1/NCKAP1L + CYFIP2/CYFIP1 + BRK1
- CYTH1 group (CYTH1, CYTH3, CYTH4, CYTH2) -> ARF6
- ARF6 -> ARF1/115849110 [ARF1_2]
- ARF1/115849110 [ARF1_2] -> the complex of WASF1/WASF2/WASF3 + ABI1 + NCKAP1/NCKAP1L + CYFIP2/CYFIP1 + BRK1
- ARHGEF1/132593287 [ARHGEF1] -> RHOA; CDC42
- CDC42 -> ACTG1/ACTB/115856409 [ACTB_G1] (indirect effect)
- RHOA -> ACTG1/ACTB/115856409 [ACTB_G1] (indirect effect)
- WASF1/WASF2/WASF3 -> ACTR2 group (ACTR2, ACTR3, ACTR3B, ARPC5, ARPC4, ARPC1B, ARPC1A, ARPC2, 115859105 [ARPC5], 115855267 [ARPC3])
- ACTR2 group -> ACTG1/ACTB/115856409 [ACTB_G1]
- MYO1B group (MYO1B, MYO1H, MYO1C, MYO1D, MYO1A, MYO1G, MYO1E, MYO1F, MYO5B, MYO5C, MYO5A, MYO6, MYO10, MYH14, MYH9, MYH10, MYH11) --- ACTG1/ACTB/115856409 [ACTB_G1]
- RAC1 -> WASF2
- WASF2 -> ACTR2 group
- F2 -> LPAR1 group (LPAR1, LPAR2, LPAR4, LPAR5, F2R)
- LPAR1 group -> GNA12/GNA13
- GNA12/GNA13 -> ARHGEF1 group (ARHGEF1, ARHGEF11, ARHGEF12, 132593287 [ARHGEF1])
- ARHGEF1 group -> RHOA
- RHOA -> ROCK1/ROCK2
- 1-Acyl-sn-glycerol 3-phosphate -> LPAR1 group
- NHERF1 -> EZR
- EZR -> RHOA (indirect effect)
- CDC42 -> WASL
- WASL -> ACTR2 group
- TUBB6 group (TUBB6, TUBB4B, TUBB1, TUBB3, TUBB, TUBB4A, TUBB2A, 115866214 [TUBB]) -| ARHGEF2
- ARHGEF2 -> RHOA
- IL1B -> IL1R1
- IL1R1 -> the complex of MYD88 + TIRAP
- PTPN6/PTPN11/115857865 [PTPN11] -| TRAF6
- TRAF6 -> the complex of TAB1/TAB2/TAB3 + MAP3K7
- the complex of TAB1/TAB2/TAB3 + MAP3K7 -> the complex of IKBKB + CHUK + IKBKG (phosphorylation)
- the complex of TAB1/TAB2/TAB3 + MAP3K7 -> MAPK1/MAPK3; MAPK9/MAPK10/MAPK8; MAPK11 group (MAPK11, MAPK12, MAPK13, MAPK14) (indirect effect)
- the complex of IKBKB + CHUK + IKBKG phosphorylates NFKBIA/NFKBIB
- NFKBIA/NFKBIB -+- the complex of RELA + NFKB1
- the complex of RELA + NFKB1 => TNF; IL1B; IL6; CXCL8
- MAPK9/MAPK10/MAPK8 -> FOS/JUN (phosphorylation)
- FOS/JUN => TNF; IL1B; IL6; CXCL8
- MAPK1/MAPK3 -> FOS/JUN (phosphorylation)
- MAPK11 group -> FOS/JUN (phosphorylation)
- NCK1 -> WIPF2/WIPF1/WIPF3
- WIPF2/WIPF1/WIPF3 -> WASL
- Lipopolysaccharide -> TLR4
- TLR4 -> the complex of MYD88 + TIRAP
- TLR5 -> MYD88
- MYD88 -> IRAK1/IRAK4
- IRAK1/IRAK4 -> TRAF6
- RPS3 -> RELA
- TNF -> TNFRSF1A
- TNFRSF1A -> TRADD; the complex of FADD + TRADD
- TRADD -> TRAF2
- TRAF2 -> RIPK1
- RIPK1 -> the complex of TAB1/TAB2/TAB3 + MAP3K7
- the complex of FADD + TRADD -> CASP8
- CASP8 -> CASP3; CASP7
- GAPDH -> TRAF2
- TNFSF10 -> 115864892 [TNFRSF10A_B]
- 115864892 [TNFRSF10A_B] -> FADD
- FADD -> CASP8
- FASLG -> FAS
- FAS -> FADD
- TMBIM6 -| BAK1; BAX
- BAX -> 115844869 [CYC] (indirect effect)
- 115844869 [CYC] -> CASP9
- CASP9 -> CASP3; CASP7
- BAK1 -> 115844869 [CYC] (indirect effect)
- ABCF2 -| CASP9 (indirect effect)
- Lipopolysaccharide -> 115841645 [CASP4]
- 115841645 [CASP4] -> CASP1
- CASP1 -> IL18; IL1B

Genes:
- GAPDH (115841043): (RefSeq) glyceraldehyde-3-phosphate dehydrogenase [K00134; EC 1.2.1.12]
- F2 (115857488): (RefSeq) prothrombin [K01313; EC 3.4.21.5]
- CASP1 (115841672): (RefSeq) caspase-1 [K01370; EC 3.4.22.36]
- BAX (115862184): apoptosis regulator BAX [K02159]
- CASP3 (115839337): caspase 3 [K02187; EC 3.4.22.56]
- FADD (115840406): FAS-associated death domain protein [K02373]
- NFKB1 (115846416): nuclear factor NF-kappa-B p105 subunit [K02580]
- NFKBIB (115862461): NF-kappa-B inhibitor beta [K02581]
- RIPK1 (115866217): receptor-interacting serine/threonine-protein kinase 1 [K02861; EC 2.7.11.1]
- RPS3 (115841778): (RefSeq) small ribosomal subunit protein uS3 [K02985]
- TNF (115849411): (RefSeq) tumor necrosis factor [K03156]
- TNFRSF1A (115841052): tumor necrosis factor receptor superfamily member 1A [K03158]
- TRADD (115856958): tumor necrosis factor receptor type 1-associated DEATH domain protein [K03171]
- TRAF2 (115842887): TNF receptor-associated factor 2 [K03173; EC 2.3.2.27]
- TRAF6 (115857534): (RefSeq) TNF receptor-associated factor 6 isoform X1 [K03175; EC 2.3.2.27]
- F2R (115846881): coagulation factor II (thrombin) receptor [K03914]
- LPAR4 (115848729): lysophosphatidic acid receptor 4 [K04275]
- LPAR1 (115854594): lysophosphatidic acid receptor 1 [K04289]
- LPAR2 (115865326): lysophosphatidic acid receptor 2 [K04291]
- GNA12 (115847098): guanine nucleotide-binding protein subunit alpha-12 [K04346]
- MAPK1 (115841907): mitogen-activated protein kinase 1/3 [K04371; EC 2.7.11.24]
- MAPK3 (115861165): mitogen-activated protein kinase 1/3 [K04371; EC 2.7.11.24]
- FOS (115839720): (RefSeq) protein c-Fos [K04379]
- IL1R1 (115843094): interleukin 1 receptor type I [K04386]
- FASLG (115863129): tumor necrosis factor ligand superfamily member 6 [K04389]
- FAS (115857754): tumor necrosis factor receptor superfamily member 6 [K04390]
- RAC1 (115846836): (RefSeq) ras-related C3 botulinum toxin substrate 1 [K04392]
- CDC42 (115863100): (RefSeq) cell division control protein 42 homolog isoform X1 [K04393]
- 115841645: caspase 4 [K04394; EC 3.4.22.57, 3.4.22.64]
- CASP7 (115844932): caspase 7 [K04397; EC 3.4.22.60]
- CASP8 (115852188): caspase 8 [K04398; EC 3.4.22.61]
- CASP9 (115864256): caspase 9 [K04399; EC 3.4.22.62]
- TAB1 (115852779): TAK1-binding protein 1 [K04403]
- TAB2 (115851342): TAK1-binding protein 2 [K04404]
- PAK1 (115841743): (RefSeq) serine/threonine-protein kinase PAK 1 [K04409; EC 2.7.11.1]
- PAK2 (115855054): p21-activated kinase 2 [K04410; EC 2.7.11.1]
- MAP3K7 (115854857): mitogen-activated protein kinase kinase kinase 7 [K04427; EC 2.7.11.25]
- MAPK9 (115846189): mitogen-activated protein kinase 8/9/10 (c-Jun N-terminal kinase) [K04440; EC 2.7.11.24]
- MAPK10 (115847309): mitogen-activated protein kinase 8/9/10 (c-Jun N-terminal kinase) [K04440; EC 2.7.11.24]
- MAPK8 (115847633): mitogen-activated protein kinase 8/9/10 (c-Jun N-terminal kinase) [K04440; EC 2.7.11.24]
- MAPK11 (115852631): p38 MAP kinase [K04441; EC 2.7.11.24]
- MAPK12 (115852632): p38 MAP kinase [K04441; EC 2.7.11.24]
- MAPK13 (115860778): p38 MAP kinase [K04441; EC 2.7.11.24]
- MAPK14 (115860779): p38 MAP kinase [K04441; EC 2.7.11.24]
- JUN (115860470): transcription factor AP-1 [K04448]
- CHUK (115857890): inhibitor of nuclear factor kappa-B kinase subunit alpha [K04467; EC 2.7.11.10]
- RHOA (115858857): (RefSeq) transforming protein RhoA [K04513]
- ROCK1 (115845059): Rho-associated protein kinase 1 [K04514; EC 2.7.11.39]
- IL1B (115842455): (RefSeq) interleukin-1 beta [K04519]
- GNA13 (115842753): guanine nucleotide-binding protein subunit alpha-13 [K04639]
- TNFSF10 (115856858): tumor necrosis factor ligand superfamily member 10 [K04721]
- 115864892: tumor necrosis factor receptor superfamily member 10A-like isoform X1 [K04722]
- MYD88 (115838903): myeloid differentiation primary response protein MyD88 [K04729]
- IRAK1 (115849301): interleukin-1 receptor-associated kinase 1 [K04730; EC 2.7.11.1]
- IRAK4 (115841424): interleukin-1 receptor-associated kinase 4 [K04733; EC 2.7.11.1]
- NFKBIA (115852219): (RefSeq) NF-kappa-B inhibitor alpha [K04734]
- RELA (115840531): transcription factor p65 [K04735]
- TIRAP (115844095): toll-interleukin 1 receptor (TIR) domain-containing adaptor protein [K05403]
- IL6 (115853602): interleukin 6 [K05405]
- IL18 (115842277): interleukin 18 [K05482]
- BAIAP2 (115845361): (RefSeq) BAR/IMD domain-containing adapter protein 2 isoform X1 [K05627]
- ACTG1 (115845336): actin beta/gamma 1 [K05692]
- ACTB (115847114): actin beta/gamma 1 [K05692]
- 115856409: actin beta/gamma 1 [K05692]
- PTPN6 (115841010): tyrosine-protein phosphatase non-receptor type 6 [K05697; EC 3.1.3.48]
- FYN (115866915): (RefSeq) tyrosine-protein kinase Fyn [K05703; EC 2.7.10.2]
- SRC (115839255): (RefSeq) proto-oncogene tyrosine-protein kinase Src isoform X3 [K05704; EC 2.7.10.2]
- ITGB1 (115842272): (RefSeq) integrin beta-1 [K05719]
- PAK3 (115841626): p21-activated kinase 3 [K05733; EC 2.7.11.1]
- WASF2 (115861795): WAS protein family, member 2 [K05748]
- CYFIP2 (115840823): cytoplasmic FMR1 interacting protein [K05749]
- CYFIP1 (115843868): cytoplasmic FMR1 interacting protein [K05749]
- NCKAP1 (115849261): NCK-associated protein 1 [K05750]
- NCKAP1L (115858638): NCK-associated protein 1 [K05750]
- BRK1 (115844042): chromosome 3 open reading frame 10 [K05752]
- WASF1 (115866933): WAS protein family, member 1 [K05753]
- ARPC5 (115848441): (RefSeq) actin-related protein 2/3 complex subunit 5 [K05754]
- 115859105: actin-related protein 2/3 complex subunit 5-like protein [K05754]
- ARPC4 (115844057): (RefSeq) actin-related protein 2/3 complex subunit 4 [K05755]
- 115855267: actin-related protein 2/3 complex subunit 3 isoform X4 [K05756]
- ARPC1B (115846806): (RefSeq) actin-related protein 2/3 complex subunit 1B [K05757]
- ARPC1A (115846807): (RefSeq) actin-related protein 2/3 complex subunit 1A [K05757]
- ARPC2 (115849588): (RefSeq) actin-related protein 2/3 complex subunit 2 [K05758]
- WASF3 (115866778): WAS protein family, member 3 [K06083]
- CLDN25 (115841342): claudin [K06087]
- CLDN2 (115841608): claudin [K06087]
- CLDN5 (115841955): claudin [K06087]
- CLDN6 (115848135): claudin [K06087]
- CLDN9 (115848136): claudin [K06087]
- CLDN20 (115851311): claudin [K06087]
- CLDN10 (115853278): claudin [K06087]
- CLDN16 (115853313): claudin [K06087]
- CLDN11 (115853522): claudin [K06087]
- CLDN12 (115853721): claudin [K06087]
- CLDN1 (115855474): claudin [K06087]
- CLDN7 (115856150): claudin [K06087]
- CLDN19 (115858882): claudin [K06087]
- CLDN4 (115861301): claudin [K06087]
- CLDN3 (115861302): claudin [K06087]
- CLDN15 (115861350): claudin [K06087]
- CLDN18 (115862135): claudin [K06087]
- CLDN14 (115865868): claudin [K06087]
- CLDN17 (115865897): claudin [K06087]
- CLDN8 (115865898): claudin [K06087]
- 115867656: claudin [K06087]
- CLDN23 (115867742): claudin [K06087]
- OCLN (115846352): occludin [K06088]
- CTTN (115840403): (RefSeq) src substrate cortactin isoform X1 [K06106]
- HCLS1 (115854092): (RefSeq) hematopoietic lineage cell-specific protein [K06106]
- ABCF2 (115851862): ATP-binding cassette, subfamily F, member 2 [K06185]
- ABL1 (115842984): abelson tyrosine-protein kinase 1 [K06619; EC 2.7.10.2]
- IKBKB (115840814): inhibitor of nuclear factor kappa-B kinase subunit beta [K07209; EC 2.7.11.10]
- IKBKG (115850280): inhibitor of nuclear factor kappa-B kinase subunit gamma [K07210]
- PTPN11 (115855332): tyrosine-protein phosphatase non-receptor type 11 [K07293; EC 3.1.3.48]
- 115857865: tyrosine-protein phosphatase non-receptor type 11 [K07293; EC 3.1.3.48]
- NCK1 (115862059): NCK adaptor protein 1 [K07365]
- TUBB6 (115842016): tubulin beta [K07375]
- TUBB4B (115842862): tubulin beta [K07375]
- TUBB1 (115844447): tubulin beta [K07375]
- TUBB3 (115848609): tubulin beta [K07375]
- TUBB (115849645): tubulin beta [K07375]
- TUBB4A (115865102): tubulin beta [K07375]
- 115866214: tubulin beta [K07375]
- TUBB2A (115866216): tubulin beta [K07375]
- ARHGEF12 (115843441): (RefSeq) rho guanine nucleotide exchange factor 12 isoform X1 [K07532]
- RAB1A (115864038): (RefSeq) ras-related protein Rab-1A [K07874]
- ARF1 (115846224): (RefSeq) ADP-ribosylation factor 1 [K07937]
- 115849110: ADP-ribosylation factor 2 isoform X9 [K07937]
- ARF6 (115852261): (RefSeq) ADP-ribosylation factor 6 [K07941]
- EZR (115851288): ezrin [K08007]
- LPAR5 (115841034): lysophosphatidic acid receptor 5 [K08390]
- 115844869: cytochrome c-like [K08738]
- CXCL8 (115864315): (RefSeq) interleukin-8 [K10030]
- TLR4 (115854536): (RefSeq) toll-like receptor 4 isoform X1 [K10160]
- TLR5 (115859437): toll-like receptor 5 [K10168]
- MYH14 (115849064): myosin heavy chain 9/10/11/14 [K10352]
- MYH9 (115852857): myosin heavy chain 9/10/11/14 [K10352]
- MYH10 (115855835): myosin heavy chain 9/10/11/14 [K10352]
- MYH11 (115867684): myosin heavy chain 9/10/11/14 [K10352]
- MYO1B (115852831): (RefSeq) unconventional myosin-Ib isoform X1 [K10356]
- MYO1H (115855398): (RefSeq) unconventional myosin-Ih isoform X1 [K10356]
- MYO1C (115855994): (RefSeq) unconventional myosin-Ic isoform X1 [K10356]
- MYO1D (115856105): (RefSeq) unconventional myosin-Id isoform X1 [K10356]
- MYO1A (115858574): (RefSeq) unconventional myosin-Ia isoform X1 [K10356]
- MYO1G (115860953): (RefSeq) unconventional myosin-Ig isoform X1 [K10356]
- MYO1E (115864801): (RefSeq) unconventional myosin-Ie [K10356]
- MYO1F (115865163): (RefSeq) unconventional myosin-If [K10356]
- MYO5B (115859242): (RefSeq) unconventional myosin-Vb isoform X2 [K10357]
- MYO5C (115864752): (RefSeq) unconventional myosin-Vc [K10357]
- MYO5A (115864753): (RefSeq) unconventional myosin-Va isoform X1 [K10357]
- MYO6 (115854777): (RefSeq) unconventional myosin-VI [K10358]
- NUCLEOLIN (115862875): nucleolin [K11294]
- ARHGEF1 (115862373): (RefSeq) rho guanine nucleotide exchange factor 1 isoform X2 [K12330]
- 132593287: rho guanine nucleotide exchange factor 1 isoform X1 [K12330]
- ARHGEF11 (115844655): (RefSeq) rho guanine nucleotide exchange factor 11 isoform X6 [K12331]
- MYO10 (115853232): myosin X [K12559]
- ARHGEF2 (115844823): (RefSeq) rho guanine nucleotide exchange factor 2 isoform X1 [K12791]
- TAB3 (115846021): TAK1-binding protein 3 [K12793]
- NAIP (132593267): baculoviral IAP repeat-containing protein 1 [K12807]
- NHERF1 (115842588): sodium/hydrogen exchange regulatory cofactor NHE-RF1 [K13365]
- SEC24C (115856386): (RefSeq) protein transport protein Sec24C isoform X1 [K14007]
- SEC24D (115857177): (RefSeq) protein transport protein Sec24D isoform X1 [K14007]
- SEC24B (115857228): (RefSeq) protein transport protein Sec24B isoform X1 [K14007]
- SEC24A (115860118): (RefSeq) protein transport protein Sec24A isoform X3 [K14007]
- BAK1 (115860821): Bcl-2 homologous antagonist/killer [K14021]
- ACTR2 (115864040): (RefSeq) actin-related protein 2 isoform X2 [K17260]
- ROCK2 (115846108): Rho-associated protein kinase 2 [K17388; EC 2.7.11.39]
- CYTH1 (115842692): (RefSeq) cytohesin-1 isoform X1 [K18441]
- CYTH3 (115846834): (RefSeq) cytohesin-3 [K18441]
- CYTH4 (115852837): (RefSeq) cytohesin-4 isoform X1 [K18441]
- CYTH2 (115862215): (RefSeq) cytohesin-2 isoform X1 [K18441]
- ACTR3 (115845690): (RefSeq) actin-related protein 3 [K18584]
- ACTR3B (115851884): (RefSeq) actin-related protein 3B isoform X1 [K18584]
- WIPF2 (115843742): (RefSeq) WAS/WASL-interacting protein family member 2 [K19475]
- WIPF1 (115849923): (RefSeq) WAS/WASL-interacting protein family member 1 [K19475]
- WIPF3 (115853787): (RefSeq) WAS/WASL-interacting protein family member 3 isoform X2 [K19475]
- BAIAP2L1 (115846878): (RefSeq) BAR/IMD domain-containing adapter protein 2-like 1 isoform X3 [K20127]
- TMED10 (115839718): (RefSeq) transmembrane emp24 domain-containing protein 10 [K20352]
- TMBIM6 (115841341): Bax inhibitor 1 [K21889]
- WASL (115853898): (RefSeq) actin nucleation-promoting factor WASL isoform X2 [K23612]
- ABI1 (115842253): abl interactor 1 [K23649]

This pathway is Pathogenic Escherichia coli infection - Globicephala melas (long-finned pilot whale).
KEGG pathway gmf05130
Class: Human Diseases > Infectious disease: bacterial
